AGORA2 Proteus vulgaris FDAARGOS 366: Glycerophospholipid metabolism (part 1 of 2)
Organism: Proteus vulgaris FDAARGOS 366
184 reactions and 33 genes.
Reactions are grouped by the subsystem they have in other AGORA2 strains.

- 3-Hydroxypropanal + proton + Nicotinamide adenine dinucleotide - reduced <=> Propane-1,3-diol + Nicotinamide adenine dinucleotide in the cytoplasm. 1,3-propanediol dehydrogenase, reversible (EC 1.1.1.202), encoded by Proteus_vulgaris_FDAARGOS_366__.RAST.CDS.2592. MetaNetX MNXR7174.
- 14-methyl-hexa-decanoyl-ACP + Coenzyme A <=> acyl carrier protein + fa12coa,Anteiso-C17:0 CoA Anteisoheptadecanoyl-CoA in the cytoplasm. 14-methyl-hexa-decanoyl-ACP[acyl-carrier-protein] transferase (EC 2.3.1.180), encoded by Proteus_vulgaris_FDAARGOS_366__.RAST.CDS.2945. MetaNetX MNXR53361.
- 2-methylbutanoyl-CoA(4-) + acyl carrier protein <=> 2-methylbutanoyl-ACP,2-methylbutyryl-ACP + Coenzyme A in the cytoplasm. 2-methylbutanoyl-CoA[acyl-carrier-protein] transferase (EC 2.3.1.180), encoded by Proteus_vulgaris_FDAARGOS_366__.RAST.CDS.2945. MetaNetX MNXR53357.
- 12-methyl-tetra-decanoyl-ACP + Coenzyme A <=> acyl carrier protein + fa4coa,Anteiso-C15:0 CoA Anteisopentadecanoyl-CoA in the cytoplasm. 12-methyl-tetra-decanoyl-ACP[acyl-carrier-protein] transferase (EC 2.3.1.180), encoded by Proteus_vulgaris_FDAARGOS_366__.RAST.CDS.2945. MetaNetX MNXR53360.
- acyl carrier protein + isobutyryl-CoA(4-) <=> 2-methylpropionyl-ACP,isobutyryl-ACP + Coenzyme A in the cytoplasm. 2-methylpropionyl-CoA[acyl-carrier-protein] transferase (EC 2.3.1.180), encoded by Proteus_vulgaris_FDAARGOS_366__.RAST.CDS.2945. MetaNetX MNXR53359.
- 14-methyl-pentadecanoyl-ACP + Coenzyme A <=> acyl carrier protein + fa6coa,Iso-C16:0 CoA Isohexadecanoyl-CoA in the cytoplasm. 14-methyl-pentadecanoyl-ACP[acyl-carrier-protein] transferase (EC 2.3.1.180), encoded by Proteus_vulgaris_FDAARGOS_366__.RAST.CDS.2945. MetaNetX MNXR53365.
- 15-methyl-hexa-decanoyl-ACP + Coenzyme A <=> acyl carrier protein + fa11coa, Iso-C17:0 CoA Isoheptadecanoyl-CoA in the cytoplasm. 15-methyl-hexa-decanoyl-ACP[acyl-carrier-protein] transferase (EC 2.3.1.180), encoded by Proteus_vulgaris_FDAARGOS_366__.RAST.CDS.2945. MetaNetX MNXR53363.
- 13-methyl-tetra-decanoyl-ACP + Coenzyme A <=> acyl carrier protein + fa3coa,Iso-C15:0 CoA Isopentadecanoyl-CoA in the cytoplasm. 13-methyl-tetra-decanoyl-ACP[acyl-carrier-protein] transferase (EC 2.3.1.180), encoded by Proteus_vulgaris_FDAARGOS_366__.RAST.CDS.2945. MetaNetX MNXR53362.
- 12-methyl-tridecanoyl-ACP + Coenzyme A <=> acyl carrier protein + fa1coa,Iso-C14:0 CoA Isotetradecanoyl-CoA in the cytoplasm. 12-methyl-tridecanoyl-ACP[acyl-carrier-protein] transferase (EC 2.3.1.180), encoded by Proteus_vulgaris_FDAARGOS_366__.RAST.CDS.2945. MetaNetX MNXR53364.
- acyl carrier protein + Isovaleryl-CoA <=> 3-methylbutanoyl-ACP,isovaleryl-ACP + Coenzyme A in the cytoplasm. 3-methylbutanoyl-CoA[acyl-carrier-protein] transferase (EC 2.3.1.180), encoded by Proteus_vulgaris_FDAARGOS_366__.RAST.CDS.2945. MetaNetX MNXR53358.
- Coenzyme A + Palmitoyl-ACP (n-C16:0ACP) <=> acyl carrier protein + Palmitoyl-CoA (n-C16:0CoA) in the cytoplasm. hexadecanoyl-ACP[acyl-carrier-protein] transferase (EC 2.3.1.180), encoded by Proteus_vulgaris_FDAARGOS_366__.RAST.CDS.2945. MetaNetX MNXR78083.
- Coenzyme A + Octadecanoyl-ACP (n-C18:0ACP) <=> acyl carrier protein + Stearoyl-CoA (n-C18:0CoA) in the cytoplasm. stearyl-ACP[acyl-carrier-protein] transferase (EC 2.3.1.180), encoded by Proteus_vulgaris_FDAARGOS_366__.RAST.CDS.2945. MetaNetX MNXR53368.
- Coenzyme A + Myristoyl-ACP (n-C14:0ACP) <=> acyl carrier protein + Tetradecanoyl-CoA (n-C14:0CoA) in the cytoplasm. tetradecanoyl-ACP[acyl-carrier-protein] transferase (EC 2.3.1.180), encoded by Proteus_vulgaris_FDAARGOS_366__.RAST.CDS.2945. MetaNetX MNXR53366.
- 1-tetradecanoyl-sn-glycerol 3-phosphate + Tetradecanoyl-CoA (n-C14:0CoA) => Coenzyme A + 1,2-ditetradecanoyl-sn-glycerol 3-phosphate in the cytoplasm. myristoyl-1-acylglycerol-3-phosphate O-acyltransferase (EC 2.3.1.51), encoded by Proteus_vulgaris_FDAARGOS_366__.RAST.CDS.1441 or Proteus_vulgaris_FDAARGOS_366__.RAST.CDS.1576. MetaNetX MNXR94333.
- CTP + proton + 1,2-ditetradecanoyl-sn-glycerol 3-phosphate => CDP-1,2-ditetradecanoylglycerol + Diphosphate in the cytoplasm. CDP-diacylglycerol synthetase (n-C14:0) (EC 2.7.7.41), encoded by Proteus_vulgaris_FDAARGOS_366__.RAST.CDS.1501 or Proteus_vulgaris_FDAARGOS_366__.RAST.CDS.1575. MetaNetX MNXR82152.
- CDP-1,2-ditetradecanoylglycerol + Glycerol 3-phosphate => CMP + proton + Phosphatidylglycerophosphate (ditetradecanoyl, n-C14:0) in the cytoplasm. Phosphatidylglycerol synthase (n-C14:0) (EC 2.7.8.5), encoded by Proteus_vulgaris_FDAARGOS_366__.RAST.CDS.2248 or Proteus_vulgaris_FDAARGOS_366__.RAST.CDS.3468 or Proteus_vulgaris_FDAARGOS_366__.RAST.CDS.1577. MetaNetX MNXR69693.
- Water + Phosphatidylglycerophosphate (ditetradecanoyl, n-C14:0) => Phosphatidylglycerol (ditetradecanoyl, n-C14:0) + hydrogenphosphate in the cytoplasm. phosphatidylglycerol phosphate phosphatase (n-C14:0) (EC 3.1.3.27), encoded by Proteus_vulgaris_FDAARGOS_366__.RAST.CDS.2628. MetaNetX MNXR94243.
- 2 Phosphatidylglycerol (ditetradecanoyl, n-C14:0) <=> cardiolipin (tetratetradecanoyl, n-C14:0) + Glycerol in the cytoplasm. myristoyl-cardiolipin synthase (EC 2.7.8.-), encoded by Proteus_vulgaris_FDAARGOS_366__.RAST.CDS.2659. MetaNetX MNXR94338.
- 2 Phosphatidylglycerol (dihexadecanoyl, n-C16:0) <=> cardiolipin (tetrahexadecanoyl, n-C16:0) + Glycerol in the cytoplasm. palmitoyl-cardiolipin synthase (EC 2.7.8.-), encoded by Proteus_vulgaris_FDAARGOS_366__.RAST.CDS.2659. MetaNetX MNXR80553.
- 2 Phosphatidylglycerol (dioctadecanoyl, n-C18:0) <=> cardiolipin (tetraoctadecanoyl, n-C18:0) + Glycerol in the cytoplasm. stearoyl-cardiolipin synthase (EC 2.7.8.-), encoded by Proteus_vulgaris_FDAARGOS_366__.RAST.CDS.2659. MetaNetX MNXR80555.
- 2 Phosphatidylglycerol (12-methyl-tetradecanoyl, anteiso-C15) <=> cardiolipin (12-methyl-tetradecanoyl, anteiso-C15) + Glycerol in the cytoplasm. anteisopentadecanoyl-cardiolipin synthase (EC 2.7.8.-), encoded by Proteus_vulgaris_FDAARGOS_366__.RAST.CDS.2659. MetaNetX MNXR80560.
- 2 Phosphatidylglycerol (14-methyl-hexadecanoyl, anteiso-C17) <=> cardiolipin (14-methyl-hexadecanoyl, anteiso-C17) + Glycerol in the cytoplasm. anteisoheptadecanoyl-cardiolipin synthase (EC 2.7.8.-), encoded by Proteus_vulgaris_FDAARGOS_366__.RAST.CDS.2659. MetaNetX MNXR80557.
- 2 Phosphatidylglycerol (12-methyltridecanoyl, iso-C14) <=> cardiolipin (12-methyl-tridecanoyl, iso-C14) + Glycerol in the cytoplasm. isotetradecanoyl-cardiolipin synthase (EC 2.7.8.-), encoded by Proteus_vulgaris_FDAARGOS_366__.RAST.CDS.2659. MetaNetX MNXR80558.
- 2 Phosphatidylglycerol (13-methyltetradecanoyl, iso-C15) <=> cardiolipin (13-methyl-tetradecanoyl, iso-C15) + Glycerol in the cytoplasm. isopentadecanoyl-cardiolipin synthase (EC 2.7.8.-), encoded by Proteus_vulgaris_FDAARGOS_366__.RAST.CDS.2659. MetaNetX MNXR80559.
- 2 Phosphatidylglycerol (14-methylpentadecanoyl, iso-C16) <=> cardiolipin (14-methyl-pentadecanoyl, iso-C16) + Glycerol in the cytoplasm. isohexadecanoyl-cardiolipin synthase (EC 2.7.8.-), encoded by Proteus_vulgaris_FDAARGOS_366__.RAST.CDS.2659. MetaNetX MNXR80561.
- 2 Phosphatidylglycerol (15-methyl-hexadecanoyl, iso-C17) <=> cardiolipin (15-methyl-hexadecanoyl, iso-C17) + Glycerol in the cytoplasm. isoheptadecanoyl-cardiolipin synthase (EC 2.7.8.-), encoded by Proteus_vulgaris_FDAARGOS_366__.RAST.CDS.2659. MetaNetX MNXR80556.
- Glycerol + Nicotinamide adenine dinucleotide => glycerone + proton + Nicotinamide adenine dinucleotide - reduced in the cytoplasm. Glycerol dehydrogenase (EC 1.1.1.6), encoded by Proteus_vulgaris_FDAARGOS_366__.RAST.CDS.376 or Proteus_vulgaris_FDAARGOS_366__.RAST.CDS.1137. MetaNetX MNXR69172.
- ATP + glycerone => ADP + Dihydroxyacetone phosphate + proton in the cytoplasm. dihydroxyacetone kinase (EC 2.7.1.29), encoded by Proteus_vulgaris_FDAARGOS_366__.RAST.CDS.2505 or Proteus_vulgaris_FDAARGOS_366__.RAST.CDS.2504. MetaNetX MNXR1537.
- Dihydroxyacetone phosphate + Water => glycerone + hydrogenphosphate in the cytoplasm. Alkaline Phosphatase (EC 3.1.3.1), encoded by Proteus_vulgaris_FDAARGOS_366__.RAST.CDS.3566 or Proteus_vulgaris_FDAARGOS_366__.RAST.CDS.244 or Proteus_vulgaris_FDAARGOS_366__.RAST.CDS.1334. MetaNetX MNXR662.
- Glycerol 3-phosphate + Nicotinamide adenine dinucleotide <=> Dihydroxyacetone phosphate + proton + Nicotinamide adenine dinucleotide - reduced in the cytoplasm. Glycerol-3-Phosphate Dehydrogenase (NAD) (EC 1.1.1.94), encoded by Proteus_vulgaris_FDAARGOS_366__.RAST.CDS.742. MetaNetX MNXR2438.
- ATP + Glycerol => ADP + Glycerol 3-phosphate + proton in the cytoplasm. Glycerol Kinase (EC 2.7.1.30), encoded by Proteus_vulgaris_FDAARGOS_366__.RAST.CDS.714. Rhea 21647; KEGG R00847; MetaNetX MNXR100348.
- Dodecanoyl-ACP (n-C12:0ACP) + Glycerol 3-phosphate => 1-acyl-sn-glycerol 3-phosphate(2-) + acyl carrier protein in the cytoplasm. glycerol-3-phosphate acyltransferase (C12:0) (EC 2.3.1.15), encoded by Proteus_vulgaris_FDAARGOS_366__.RAST.CDS.1153 or (Proteus_vulgaris_FDAARGOS_366__.RAST.CDS.2947 and Proteus_vulgaris_FDAARGOS_366__.RAST.CDS.1420). MetaNetX MNXR55513.
- 1-acyl-sn-glycerol 3-phosphate(2-) + Dodecanoyl-ACP (n-C12:0ACP) => acyl carrier protein + 1,2-didodecanoyl-sn-glycerol 3-phosphate in the cytoplasm. 1-tetradecanoyl-sn-glycerol 3-phosphate O-acyltransferase (n-C12:0) (EC 2.3.1.51), encoded by Proteus_vulgaris_FDAARGOS_366__.RAST.CDS.1576 or Proteus_vulgaris_FDAARGOS_366__.RAST.CDS.1441. MetaNetX MNXR68311.
- CTP + proton + 1,2-didodecanoyl-sn-glycerol 3-phosphate => CDP-1,2-didodecanoylglycerol + Diphosphate in the cytoplasm. CDP-diacylglycerol synthetase (n-C12:0) (EC 2.7.7.41), encoded by Proteus_vulgaris_FDAARGOS_366__.RAST.CDS.1501 or Proteus_vulgaris_FDAARGOS_366__.RAST.CDS.1575. MetaNetX MNXR68647.
- CDP-1,2-didodecanoylglycerol + Glycerol 3-phosphate => CMP + proton + Phosphatidylglycerophosphate (didodecanoyl, n-C12:0) in the cytoplasm. Phosphatidylglycerol synthase (n-C12:0) (EC 2.7.8.5), encoded by Proteus_vulgaris_FDAARGOS_366__.RAST.CDS.2248 or Proteus_vulgaris_FDAARGOS_366__.RAST.CDS.3468 or Proteus_vulgaris_FDAARGOS_366__.RAST.CDS.1577. MetaNetX MNXR69692.
- Water + Phosphatidylglycerophosphate (didodecanoyl, n-C12:0) => Phosphatidylglycerol (didodecanoyl, n-C12:0) + hydrogenphosphate in the cytoplasm. phosphatidylglycerol phosphate phosphatase (n-C14:0) (EC 3.1.3.27), encoded by Proteus_vulgaris_FDAARGOS_366__.RAST.CDS.2628. MetaNetX MNXR69680.
- CDP-1,2-didodecanoylglycerol + L-serine => CMP + proton + phosphatidylserine (didodecanoyl, n-C12:0) in the cytoplasm. Phosphatidylserine syntase (n-C12:0) (EC 2.7.8.8), encoded by Proteus_vulgaris_FDAARGOS_366__.RAST.CDS.3480. MetaNetX MNXR69812.
- proton + phosphatidylserine (didodecanoyl, n-C12:0) => Carbon dioxide + phosphatidylethanolamine (didodecanoyl, n-C12:0) in the cytoplasm. Phosphatidylserine decarboxylase (n-C12:0) (EC 4.1.1.65), encoded by Proteus_vulgaris_FDAARGOS_366__.RAST.CDS.585. MetaNetX MNXR84034.
- 1-acyl-sn-glycerol 3-phosphate(2-) + Water => laurate + Glycerol 3-phosphate + proton in the cytoplasm. Lysophospholipase L1 (2-acylglycerophosphotidate, n-C12:0) (EC 3.1.1.5), encoded by Proteus_vulgaris_FDAARGOS_366__.RAST.CDS.588. MetaNetX MNXR3269.
- Glycerol 3-phosphate + Myristoyl-ACP (n-C14:0ACP) => 1-tetradecanoyl-sn-glycerol 3-phosphate + acyl carrier protein in the cytoplasm. glycerol-3-phosphate acyltransferase (C14:0) (EC 2.3.1.15), encoded by Proteus_vulgaris_FDAARGOS_366__.RAST.CDS.1153 or (Proteus_vulgaris_FDAARGOS_366__.RAST.CDS.2947 and Proteus_vulgaris_FDAARGOS_366__.RAST.CDS.1420). MetaNetX MNXR69065.
- 1-tetradecanoyl-sn-glycerol 3-phosphate + Myristoyl-ACP (n-C14:0ACP) => acyl carrier protein + 1,2-ditetradecanoyl-sn-glycerol 3-phosphate in the cytoplasm. 1-tetradecanoyl-sn-glycerol 3-phosphate O-acyltransferase (n-C14:0) (EC 2.3.1.51), encoded by Proteus_vulgaris_FDAARGOS_366__.RAST.CDS.1576 or Proteus_vulgaris_FDAARGOS_366__.RAST.CDS.1441. MetaNetX MNXR81582.
- 1-tetradecanoyl-sn-glycerol 3-phosphate + Water => Glycerol 3-phosphate + proton + tetradecanoate (n-C14:0) in the cytoplasm. Lysophospholipase L1 (2-acylglycerophosphotidate, n-C14:0) (EC 3.1.1.5), encoded by Proteus_vulgaris_FDAARGOS_366__.RAST.CDS.588. MetaNetX MNXR3270.
- Glycerol 3-phosphate + cis-tetradec-7-enoyl-[acyl-carrier protein] (n-C14:1) => 1-tetradec-7-enoyl-sn-glycerol 3-phosphate + acyl carrier protein in the cytoplasm. glycerol-3-phosphate acyltransferase (C14:1) (EC 2.3.1.15), encoded by Proteus_vulgaris_FDAARGOS_366__.RAST.CDS.1153 or (Proteus_vulgaris_FDAARGOS_366__.RAST.CDS.2947 and Proteus_vulgaris_FDAARGOS_366__.RAST.CDS.1420). MetaNetX MNXR69066.
- 1-tetradec-7-enoyl-sn-glycerol 3-phosphate + cis-tetradec-7-enoyl-[acyl-carrier protein] (n-C14:1) => acyl carrier protein + 1,2-ditetradec-7-enoyl-sn-glycerol 3-phosphate in the cytoplasm. 1-tetradec-7-enoyl-sn-glycerol 3-phosphate O-acyltransferase (n-C14:1) (EC 2.3.1.51), encoded by Proteus_vulgaris_FDAARGOS_366__.RAST.CDS.1576 or Proteus_vulgaris_FDAARGOS_366__.RAST.CDS.1441. MetaNetX MNXR68313.
- CTP + proton + 1,2-ditetradec-7-enoyl-sn-glycerol 3-phosphate => CDP-1,2-ditetradec-7-enoylglycerol + Diphosphate in the cytoplasm. CDP-diacylglycerol synthetase (n-C14:1) (EC 2.7.7.41), encoded by Proteus_vulgaris_FDAARGOS_366__.RAST.CDS.1575 or Proteus_vulgaris_FDAARGOS_366__.RAST.CDS.1501. MetaNetX MNXR68649.
- CDP-1,2-ditetradec-7-enoylglycerol + Glycerol 3-phosphate => CMP + proton + Phosphatidylglycerophosphate (ditetradec-7-enoyl, n-C14:1) in the cytoplasm. Phosphatidylglycerol synthase (n-C14:1) (EC 2.7.8.5), encoded by Proteus_vulgaris_FDAARGOS_366__.RAST.CDS.2248 or Proteus_vulgaris_FDAARGOS_366__.RAST.CDS.1577 or Proteus_vulgaris_FDAARGOS_366__.RAST.CDS.3468. MetaNetX MNXR69694.
- Water + Phosphatidylglycerophosphate (ditetradec-7-enoyl, n-C14:1) => Phosphatidylglycerol (ditetradec-7-enoyl, n-C14:1) + hydrogenphosphate in the cytoplasm. phosphatidylglycerol phosphate phosphatase (n-C14:1) (EC 3.1.3.27), encoded by Proteus_vulgaris_FDAARGOS_366__.RAST.CDS.2628. MetaNetX MNXR94244.
- CDP-1,2-ditetradec-7-enoylglycerol + L-serine => CMP + proton + phosphatidylserine (ditetradec-7-enoyl, n-C14:1) in the cytoplasm. Phosphatidylserine syntase (n-C14:1) (EC 2.7.8.8), encoded by Proteus_vulgaris_FDAARGOS_366__.RAST.CDS.3480. MetaNetX MNXR69814.
- proton + phosphatidylserine (ditetradec-7-enoyl, n-C14:1) => Carbon dioxide + phosphatidylethanolamine (ditetradec-7-enoyl, n-C14:1) in the cytoplasm. Phosphatidylserine decarboxylase (n-C14:1) (EC 4.1.1.65), encoded by Proteus_vulgaris_FDAARGOS_366__.RAST.CDS.585. MetaNetX MNXR94266.
- 1-tetradec-7-enoyl-sn-glycerol 3-phosphate + Water => Glycerol 3-phosphate + proton + tetradecenoate (n-C14:1) in the cytoplasm. Lysophospholipase L1 (2-acylglycerophosphotidate, n-C14:1) (EC 3.1.1.5), encoded by Proteus_vulgaris_FDAARGOS_366__.RAST.CDS.588. MetaNetX MNXR69333.
- Glycerol 3-phosphate + Palmitoyl-ACP (n-C16:0ACP) => 1-hexadecanoyl-sn-glycerol 3-phosphate + acyl carrier protein in the cytoplasm. glycerol-3-phosphate acyltransferase (C16:0) (EC 2.3.1.15), encoded by Proteus_vulgaris_FDAARGOS_366__.RAST.CDS.1153 or (Proteus_vulgaris_FDAARGOS_366__.RAST.CDS.2947 and Proteus_vulgaris_FDAARGOS_366__.RAST.CDS.1420). MetaNetX MNXR69067.
- 1-hexadecanoyl-sn-glycerol 3-phosphate + Palmitoyl-CoA (n-C16:0CoA) => Coenzyme A + 1,2-dihexadecanoyl-sn-glycerol 3-phosphate in the cytoplasm. palmitoyl-1-acylglycerol-3-phosphate O-acyltransferase (EC 2.3.1.51), encoded by Proteus_vulgaris_FDAARGOS_366__.RAST.CDS.1441 or Proteus_vulgaris_FDAARGOS_366__.RAST.CDS.1576. MetaNetX MNXR94332.
- CTP + proton + 1,2-dihexadecanoyl-sn-glycerol 3-phosphate => CDP-1,2-dihexadecanoylglycerol + Diphosphate in the cytoplasm. CDP-diacylglycerol synthetase (n-C16:0) (EC 2.7.7.41), encoded by Proteus_vulgaris_FDAARGOS_366__.RAST.CDS.1501 or Proteus_vulgaris_FDAARGOS_366__.RAST.CDS.1575. MetaNetX MNXR82153.
- CDP-1,2-dihexadecanoylglycerol + Glycerol 3-phosphate => CMP + proton + Phosphatidylglycerophosphate (dihexadecanoyl, n-C16:0) in the cytoplasm. Phosphatidylglycerol synthase (n-C16:0) (EC 2.7.8.5), encoded by Proteus_vulgaris_FDAARGOS_366__.RAST.CDS.2248 or Proteus_vulgaris_FDAARGOS_366__.RAST.CDS.3468 or Proteus_vulgaris_FDAARGOS_366__.RAST.CDS.1577. MetaNetX MNXR69695.
- Water + Phosphatidylglycerophosphate (dihexadecanoyl, n-C16:0) => Phosphatidylglycerol (dihexadecanoyl, n-C16:0) + hydrogenphosphate in the cytoplasm. phosphatidylglycerol phosphate phosphatase (n-C16:0) (EC 3.1.3.27), encoded by Proteus_vulgaris_FDAARGOS_366__.RAST.CDS.2628. MetaNetX MNXR69683.
- CDP-1,2-dihexadecanoylglycerol + L-serine => CMP + proton + phosphatidylserine (dihexadecanoyl, n-C16:0) in the cytoplasm. Phosphatidylserine syntase (n-C16:0) (EC 2.7.8.8), encoded by Proteus_vulgaris_FDAARGOS_366__.RAST.CDS.3480. MetaNetX MNXR69815.
- proton + phosphatidylserine (dihexadecanoyl, n-C16:0) => Carbon dioxide + phosphatidylethanolamine (dihexadecanoyl, n-C16:0) in the cytoplasm. Phosphatidylserine decarboxylase (n-C16:0) (EC 4.1.1.65), encoded by Proteus_vulgaris_FDAARGOS_366__.RAST.CDS.585. MetaNetX MNXR69804.
- 1-hexadecanoyl-sn-glycerol 3-phosphate + Palmitoyl-ACP (n-C16:0ACP) => acyl carrier protein + 1,2-dihexadecanoyl-sn-glycerol 3-phosphate in the cytoplasm. 1-hexadecanoyl-sn-glycerol 3-phosphate O-acyltransferase (n-C16:0) (EC 2.3.1.51), encoded by Proteus_vulgaris_FDAARGOS_366__.RAST.CDS.1441 or Proteus_vulgaris_FDAARGOS_366__.RAST.CDS.1576. MetaNetX MNXR81583.
- 1-hexadecanoyl-sn-glycerol 3-phosphate + Water => Glycerol 3-phosphate + proton + Hexadecanoate (n-C16:0) in the cytoplasm. Lysophospholipase L1 (2-acylglycerophosphotidate, n-C16:0) (EC 3.1.1.5), encoded by Proteus_vulgaris_FDAARGOS_366__.RAST.CDS.588. MetaNetX MNXR69334.
- Glycerol 3-phosphate + cis-hexadec-9-enoyl-[acyl-carrier protein] (n-C16:1) => 1-hexadec-9-enoyl-sn-glycerol 3-phosphate + acyl carrier protein in the cytoplasm. glycerol-3-phosphate acyltransferase (C16:1) (EC 2.3.1.15), encoded by Proteus_vulgaris_FDAARGOS_366__.RAST.CDS.1153 or (Proteus_vulgaris_FDAARGOS_366__.RAST.CDS.1420 and Proteus_vulgaris_FDAARGOS_366__.RAST.CDS.2947). MetaNetX MNXR82925.
- 1-hexadec-9-enoyl-sn-glycerol 3-phosphate + cis-hexadec-9-enoyl-[acyl-carrier protein] (n-C16:1) => acyl carrier protein + 1,2-dihexadec-9-enoyl-sn-glycerol 3-phosphate in the cytoplasm. 1-hexadec-7-enoyl-sn-glycerol 3-phosphate O-acyltransferase (n-C16:1) (EC 2.3.1.51), encoded by Proteus_vulgaris_FDAARGOS_366__.RAST.CDS.1441 or Proteus_vulgaris_FDAARGOS_366__.RAST.CDS.1576. MetaNetX MNXR81585.
- CTP + proton + 1,2-dihexadec-9-enoyl-sn-glycerol 3-phosphate => CDP-1,2-dihexadec-9-enoylglycerol + Diphosphate in the cytoplasm. CDP-diacylglycerol synthetase (n-C16:1) (EC 2.7.7.41), encoded by Proteus_vulgaris_FDAARGOS_366__.RAST.CDS.1575 or Proteus_vulgaris_FDAARGOS_366__.RAST.CDS.1501. MetaNetX MNXR68652.
- CDP-1,2-dihexadec-9-enoylglycerol + Glycerol 3-phosphate => CMP + proton + Phosphatidylglycerophosphate (dihexadec-9-enoyl, n-C16:1) in the cytoplasm. Phosphatidylglycerol synthase (n-C16:1) (EC 2.7.8.5), encoded by Proteus_vulgaris_FDAARGOS_366__.RAST.CDS.1577 or Proteus_vulgaris_FDAARGOS_366__.RAST.CDS.3468 or Proteus_vulgaris_FDAARGOS_366__.RAST.CDS.2248. MetaNetX MNXR69697.
- Water + Phosphatidylglycerophosphate (dihexadec-9-enoyl, n-C16:1) => Phosphatidylglycerol (dihexadec-9-enoyl, n-C16:1) + hydrogenphosphate in the cytoplasm. phosphatidylglycerol phosphate phosphatase (n-C16:1) (EC 3.1.3.27), encoded by Proteus_vulgaris_FDAARGOS_366__.RAST.CDS.2628. MetaNetX MNXR69685.
- CDP-1,2-dihexadec-9-enoylglycerol + L-serine => CMP + proton + phosphatidylserine (dihexadec-9-enoyl, n-C16:1) in the cytoplasm. Phosphatidylserine syntase (n-C16:1) (EC 2.7.8.8), encoded by Proteus_vulgaris_FDAARGOS_366__.RAST.CDS.3480. MetaNetX MNXR69816.
- proton + phosphatidylserine (dihexadec-9-enoyl, n-C16:1) => Carbon dioxide + phosphatidylethanolamine (dihexadec-9enoyl, n-C16:1) in the cytoplasm. Phosphatidylserine decarboxylase (n-C16:1) (EC 4.1.1.65), encoded by Proteus_vulgaris_FDAARGOS_366__.RAST.CDS.585. MetaNetX MNXR84036.
- 1-hexadec-9-enoyl-sn-glycerol 3-phosphate + Water => Glycerol 3-phosphate + proton + Hexadecenoate (n-C16:1) in the cytoplasm. Lysophospholipase L1 (2-acylglycerophosphotidate, n-C16:1) (EC 3.1.1.5), encoded by Proteus_vulgaris_FDAARGOS_366__.RAST.CDS.588. MetaNetX MNXR80380.
- Glycerol 3-phosphate + Octadecanoyl-ACP (n-C18:0ACP) => 1-octadecanoyl-sn-glycerol 3-phosphate + acyl carrier protein in the cytoplasm. glycerol-3-phosphate acyltransferase (C18:0) (EC 2.3.1.15), encoded by Proteus_vulgaris_FDAARGOS_366__.RAST.CDS.1153 or (Proteus_vulgaris_FDAARGOS_366__.RAST.CDS.2947 and Proteus_vulgaris_FDAARGOS_366__.RAST.CDS.1420). MetaNetX MNXR82926.
- 1-octadecanoyl-sn-glycerol 3-phosphate + Stearoyl-CoA (n-C18:0CoA) => Coenzyme A + 1,2-dioctadecanoyl-sn-glycerol 3-phosphate in the cytoplasm. stearoyl-1-acylglycerol-3-phosphate O-acyltransferase (EC 2.3.1.51), encoded by Proteus_vulgaris_FDAARGOS_366__.RAST.CDS.1441 or Proteus_vulgaris_FDAARGOS_366__.RAST.CDS.1576. MetaNetX MNXR94334.
- CTP + proton + 1,2-dioctadecanoyl-sn-glycerol 3-phosphate => CDP-1,2-dioctadecanoylglycerol + Diphosphate in the cytoplasm. CDP-diacylglycerol synthetase (n-C18:0) (EC 2.7.7.41), encoded by Proteus_vulgaris_FDAARGOS_366__.RAST.CDS.1575 or Proteus_vulgaris_FDAARGOS_366__.RAST.CDS.1501. MetaNetX MNXR82154.
- CDP-1,2-dioctadecanoylglycerol + Glycerol 3-phosphate => CMP + proton + Phosphatidylglycerophosphate (dioctadecanoyl, n-C18:0) in the cytoplasm. Phosphatidylglycerol synthase (n-C18:0) (EC 2.7.8.5), encoded by Proteus_vulgaris_FDAARGOS_366__.RAST.CDS.2248 or Proteus_vulgaris_FDAARGOS_366__.RAST.CDS.1577 or Proteus_vulgaris_FDAARGOS_366__.RAST.CDS.3468. MetaNetX MNXR69698.
- Water + Phosphatidylglycerophosphate (dioctadecanoyl, n-C18:0) => Phosphatidylglycerol (dioctadecanoyl, n-C18:0) + hydrogenphosphate in the cytoplasm. phosphatidylglycerol phosphate phosphatase (n-C18:0) (EC 3.1.3.27), encoded by Proteus_vulgaris_FDAARGOS_366__.RAST.CDS.2628. MetaNetX MNXR69686.
- CDP-1,2-dioctadecanoylglycerol + L-serine => CMP + proton + phosphatidylserine (dioctadecanoyl, n-C18:0) in the cytoplasm. Phosphatidylserine syntase (n-C18:0) (EC 2.7.8.8), encoded by Proteus_vulgaris_FDAARGOS_366__.RAST.CDS.3480. MetaNetX MNXR69817.
- proton + phosphatidylserine (dioctadecanoyl, n-C18:0) => Carbon dioxide + phosphatidylethanolamine (dioctadecanoyl, n-C18:0) in the cytoplasm. Phosphatidylserine decarboxylase (n-C18:0) (EC 4.1.1.65), encoded by Proteus_vulgaris_FDAARGOS_366__.RAST.CDS.585. MetaNetX MNXR69806.
- 1-octadecanoyl-sn-glycerol 3-phosphate + Octadecanoyl-ACP (n-C18:0ACP) => acyl carrier protein + 1,2-dioctadecanoyl-sn-glycerol 3-phosphate in the cytoplasm. 1-octadecanoyl-sn-glycerol 3-phosphate O-acyltransferase (n-C18:0) (EC 2.3.1.51), encoded by Proteus_vulgaris_FDAARGOS_366__.RAST.CDS.1576 or Proteus_vulgaris_FDAARGOS_366__.RAST.CDS.1441. MetaNetX MNXR81586.
- 1-octadecanoyl-sn-glycerol 3-phosphate + Water => Glycerol 3-phosphate + proton + octadecanoate (n-C18:0) in the cytoplasm. Lysophospholipase L1 (2-acylglycerophosphotidate, n-C18:0) (EC 3.1.1.5), encoded by Proteus_vulgaris_FDAARGOS_366__.RAST.CDS.588. MetaNetX MNXR69336.
- Glycerol 3-phosphate + cis-octadec-11-enoyl-[acyl-carrier protein] (n-C18:1) => 1-octadec-11-enoyl-sn-glycerol 3-phosphate + acyl carrier protein in the cytoplasm. glycerol-3-phosphate acyltransferase (C18:1) (EC 2.3.1.15), encoded by Proteus_vulgaris_FDAARGOS_366__.RAST.CDS.1153 or (Proteus_vulgaris_FDAARGOS_366__.RAST.CDS.2947 and Proteus_vulgaris_FDAARGOS_366__.RAST.CDS.1420). MetaNetX MNXR82928.
- 1-octadec-11-enoyl-sn-glycerol 3-phosphate + cis-octadec-11-enoyl-[acyl-carrier protein] (n-C18:1) => acyl carrier protein + 1,2-dioctadec-11-enoyl-sn-glycerol 3-phosphate in the cytoplasm. 1-octadec-7-enoyl-sn-glycerol 3-phosphate O-acyltransferase (n-C18:1) (EC 2.3.1.51), encoded by Proteus_vulgaris_FDAARGOS_366__.RAST.CDS.1441 or Proteus_vulgaris_FDAARGOS_366__.RAST.CDS.1576. MetaNetX MNXR81588.
- CTP + proton + 1,2-dioctadec-11-enoyl-sn-glycerol 3-phosphate => CDP-1,2-dioctadec-11-enoylglycerol + Diphosphate in the cytoplasm. CDP-diacylglycerol synthetase (n-C18:1) (EC 2.7.7.41), encoded by Proteus_vulgaris_FDAARGOS_366__.RAST.CDS.1501 or Proteus_vulgaris_FDAARGOS_366__.RAST.CDS.1575. MetaNetX MNXR68654.
- CDP-1,2-dioctadec-11-enoylglycerol + Glycerol 3-phosphate => CMP + proton + Phosphatidylglycerophosphate (dioctadec-11-enoyl, n-C18:1) in the cytoplasm. Phosphatidylglycerol synthase (n-C18:1) (EC 2.7.8.5), encoded by Proteus_vulgaris_FDAARGOS_366__.RAST.CDS.3468 or Proteus_vulgaris_FDAARGOS_366__.RAST.CDS.1577 or Proteus_vulgaris_FDAARGOS_366__.RAST.CDS.2248. MetaNetX MNXR69699.
- Water + Phosphatidylglycerophosphate (dioctadec-11-enoyl, n-C18:1) => Phosphatidylglycerol (dioctadec-11-enoyl, n-C18:1) + hydrogenphosphate in the cytoplasm. phosphatidylglycerol phosphate phosphatase (n-C18:1) (EC 3.1.3.27), encoded by Proteus_vulgaris_FDAARGOS_366__.RAST.CDS.2628. MetaNetX MNXR69687.
- CDP-1,2-dioctadec-11-enoylglycerol + L-serine => CMP + proton + phosphatidylserine (dioctadec-11-enoyl, n-C18:1) in the cytoplasm. Phosphatidylserine syntase (n-C18:1) (EC 2.7.8.8), encoded by Proteus_vulgaris_FDAARGOS_366__.RAST.CDS.3480. MetaNetX MNXR69818.
- proton + phosphatidylserine (dioctadec-11-enoyl, n-C18:1) => Carbon dioxide + phosphatidylethanolamine (dioctadec-11-enoyl, n-C18:1) in the cytoplasm. Phosphatidylserine decarboxylase (n-C18:1) (EC 4.1.1.65), encoded by Proteus_vulgaris_FDAARGOS_366__.RAST.CDS.585. MetaNetX MNXR69807.
- 1-octadec-11-enoyl-sn-glycerol 3-phosphate + Water => Glycerol 3-phosphate + proton + octadecenoate (n-C18:1) in the cytoplasm. Lysophospholipase L1 (2-acylglycerophosphotidate, n-C18:1) (EC 3.1.1.5), encoded by Proteus_vulgaris_FDAARGOS_366__.RAST.CDS.588. MetaNetX MNXR69337.
- fa4coa,Anteiso-C15:0 CoA Anteisopentadecanoyl-CoA + Glycerol 3-phosphate + proton => 1-anteisopentadecanoyl-sn-glycerol 3-phosphate (12-methyl-tetradecanoyl, anteiso-C15) + Coenzyme A in the cytoplasm. anteisopentadecanoyl-glycerol-3-phosphate O-acyltransferase (EC 2.3.1.15), encoded by Proteus_vulgaris_FDAARGOS_366__.RAST.CDS.1153 or (Proteus_vulgaris_FDAARGOS_366__.RAST.CDS.1420 and Proteus_vulgaris_FDAARGOS_366__.RAST.CDS.2947). MetaNetX MNXR28666.
- 1-anteisopentadecanoyl-sn-glycerol 3-phosphate (12-methyl-tetradecanoyl, anteiso-C15) + fa4coa,Anteiso-C15:0 CoA Anteisopentadecanoyl-CoA => Coenzyme A + proton + 1,2-dianteisopentadecanoyl-sn-glycerol 3-phosphate (12-methyl-tetradecanoyl, anteiso-C15) in the cytoplasm. anteisopentadecanoyl-1-acylglycerol-3-phosphate O-acyltransferase (EC 2.3.1.51), encoded by Proteus_vulgaris_FDAARGOS_366__.RAST.CDS.1441 or Proteus_vulgaris_FDAARGOS_366__.RAST.CDS.1576. MetaNetX MNXR28675.
- CTP + proton + 1,2-dianteisopentadecanoyl-sn-glycerol 3-phosphate (12-methyl-tetradecanoyl, anteiso-C15) => CDP-1,2-dianteisopentadecanoylglycerol (12-methyl-tetradecanoyl, anteiso-C15) + Diphosphate in the cytoplasm. anteisopentadecanoyl-phosphatidate cytidylyltransferase (EC 2.7.7.41), encoded by Proteus_vulgaris_FDAARGOS_366__.RAST.CDS.1575 or Proteus_vulgaris_FDAARGOS_366__.RAST.CDS.1501. MetaNetX MNXR80505.
- CDP-1,2-dianteisopentadecanoylglycerol (12-methyl-tetradecanoyl, anteiso-C15) + Glycerol 3-phosphate => CMP + proton + Phosphatidylglycerophosphate (12-methyl-tetradecanoyl, anteiso-C15) in the cytoplasm. anteisopentadecanoyl-CDPdiacylglycerolsn-glycerol-3-phosphate 3-phosphatidyltransferase (EC 2.7.8.5), encoded by Proteus_vulgaris_FDAARGOS_366__.RAST.CDS.2248 or Proteus_vulgaris_FDAARGOS_366__.RAST.CDS.1577 or Proteus_vulgaris_FDAARGOS_366__.RAST.CDS.3468. MetaNetX MNXR28720.
- Water + Phosphatidylglycerophosphate (12-methyl-tetradecanoyl, anteiso-C15) => Phosphatidylglycerol (12-methyl-tetradecanoyl, anteiso-C15) + hydrogenphosphate in the cytoplasm. anteisopentadecanoyl-Phosphatidylglycerophosphate phosphohydrolase (EC 3.1.3.27), encoded by Proteus_vulgaris_FDAARGOS_366__.RAST.CDS.2628. MetaNetX MNXR28726.
- CDP-1,2-dianteisopentadecanoylglycerol (12-methyl-tetradecanoyl, anteiso-C15) + L-serine => CMP + proton + Phosphatidylserine (12-methyl-tetradecanoyl, anteiso-C15) in the cytoplasm. anteisopentadecanoyl-CDPdiacylglycerol-serine O-phosphatidyltransferase (EC 2.7.8.8), encoded by Proteus_vulgaris_FDAARGOS_366__.RAST.CDS.3480. MetaNetX MNXR28687.
- proton + Phosphatidylserine (12-methyl-tetradecanoyl, anteiso-C15) => Carbon dioxide + Phosphatidylethanolamine (12-methyl-tetradecanoyl, anteiso-C15) in the cytoplasm. anteisopentadecanoyl-phosphatidylserine decarboxylase (EC 4.1.1.65), encoded by Proteus_vulgaris_FDAARGOS_366__.RAST.CDS.585. MetaNetX MNXR28693.
- fa12coa,Anteiso-C17:0 CoA Anteisoheptadecanoyl-CoA + Glycerol 3-phosphate => 1-anteisoheptadecanoyl-sn-glycerol 3-phosphate (14-methyl-hexadecanoyl, anteiso-C17) + Coenzyme A in the cytoplasm. anteisoheptadecanoyl-glycerol-3-phosphate O-acyltransferase (EC 2.3.1.15), encoded by Proteus_vulgaris_FDAARGOS_366__.RAST.CDS.1153 or (Proteus_vulgaris_FDAARGOS_366__.RAST.CDS.1420 and Proteus_vulgaris_FDAARGOS_366__.RAST.CDS.2947). MetaNetX MNXR28663.
- 1-anteisoheptadecanoyl-sn-glycerol 3-phosphate (14-methyl-hexadecanoyl, anteiso-C17) + fa12coa,Anteiso-C17:0 CoA Anteisoheptadecanoyl-CoA => Coenzyme A + 1,2-dianteisoheptadecanoyl-sn-glycerol 3-phosphate (14-methyl-hexadecanoyl, anteiso-C17) in the cytoplasm. anteisoheptadecanoyl-1-acylglycerol-3-phosphate O-acyltransferase (EC 2.3.1.51), encoded by Proteus_vulgaris_FDAARGOS_366__.RAST.CDS.1441 or Proteus_vulgaris_FDAARGOS_366__.RAST.CDS.1576. MetaNetX MNXR28671.
- CTP + proton + 1,2-dianteisoheptadecanoyl-sn-glycerol 3-phosphate (14-methyl-hexadecanoyl, anteiso-C17) => CDP-1,2-dianteisoheptadecanoylglycerol (14-methyl-hexadecanoyl, anteiso-C17) + Diphosphate in the cytoplasm. anteisoheptadecanoyl-phosphatidate cytidylyltransferase (EC 2.7.7.41), encoded by Proteus_vulgaris_FDAARGOS_366__.RAST.CDS.1575 or Proteus_vulgaris_FDAARGOS_366__.RAST.CDS.1501. MetaNetX MNXR80502.